Organism: Citrus clementina
Source: MapMan bin assignment (PLAZA 5.0)

Genes assigned to this bin (1):
- LOC18037820 (chaperone protein dnaJ 8, chloroplastic)

MapMan bin: Protein translocation > chloroplast > outer envelope TOC translocation system > regulatory factor (Toc12)
Identifier: 23.1.2.5
Parent bin: Protein translocation > chloroplast > outer envelope TOC translocation system
